iIN800 (YeastsModels): Citrate cycle (TCA cycle)
Organism: Saccharomyces cerevisiae S288C
15 reactions and 12 genes.

- acetyl-CoA_C23H38N7O17P3S + oxaloacetate_C4H4O5 → citrate_C6H8O7 + coenzyme A_C21H36N7O16P3S in the mitochondrion. Citrate synthase, mitochondrial (EC 2.3.3.1), encoded by CIT1.
- citrate_C6H8O7 ⇌ isocitrate_C6H8O7 in the mitochondrion. Aconitate hydratase, mitochondrial (EC 4.2.1.3), encoded by ACO1.
- isocitrate_C6H8O7 + NAD(+)_C21H27N7O14P2 → 2-oxoglutarate_C5H6O5 + CO2_CO2 + NADH_C21H29N7O14P2 in the mitochondrion. Isocitrate dehydrogenase [NAD] subunit 1, mitochondrial (EC 1.1.1.41), encoded by IDH1.
- 2-oxoglutarate_C5H6O5 + coenzyme A_C21H36N7O16P3S + NAD(+)_C21H27N7O14P2 → CO2_CO2 + NADH_C21H29N7O14P2 + succinyl-CoA_C25H40N7O19P3S in the mitochondrion. Alpha-ketoglutarate dehydrogenase (EC 1.2.4.2), encoded by KGD1.
- ATP_C10H16N5O13P3 + coenzyme A_C21H36N7O16P3S + succinate_C4H6O4 ⇌ ADP_C10H15N5O10P2 + phosphate_H3O4P + succinyl-CoA_C25H40N7O19P3S in the mitochondrion. Succinyl-CoA ligase [ADP-forming] subunit beta, mitochondrial (EC 6.2.1.5), encoded by LSC2.
- ATP_C10H16N5O13P3 + coenzyme A_C21H36N7O16P3S + itaconate_C5H6O4 ⇌ ADP_C10H15N5O10P2 + itaconyl-CoA_C26H40N7O19P3S + phosphate_H3O4P in the mitochondrion. Succinyl-CoA ligase [ADP-forming] subunit alpha, mitochondrial (EC 6.2.1.5), encoded by LSC1.
- isocitrate_C6H8O7 + NADP(+)_C21H28N7O17P3 → NADPH_C21H30N7O17P3 + oxalosuccinate_C6H6O7 in the mitochondrion. Isocitrate dehydrogenase [NADP], mitochondrial (EC 1.1.1.42), encoded by IDP1.
- oxalosuccinate_C6H6O7 → 2-oxoglutarate_C5H6O5 + CO2_CO2 in the mitochondrion. Isocitrate dehydrogenase [NADP], mitochondrial (EC 1.1.1.42), encoded by IDP1.
- citrate_C6H8O7 ⇌ isocitrate_C6H8O7 in the mitochondrion. Probable aconitate hydratase 2 (EC 4.2.1.3), encoded by ACO2.
- acetyl-CoA_C23H38N7O17P3S + oxaloacetate_C4H4O5 → citrate_C6H8O7 + coenzyme A_C21H36N7O16P3S in the cytosol. Citrate synthase, peroxisomal (EC 2.3.3.1), encoded by CIT2.
- acetyl-CoA_C23H38N7O17P3S + oxaloacetate_C4H4O5 → citrate_C6H8O7 + coenzyme A_C21H36N7O16P3S in the mitochondrion. Citrate synthase 3 (EC 2.3.3.1), encoded by CIT3.
- isocitrate_C6H8O7 + NADP(+)_C21H28N7O17P3 → NADPH_C21H30N7O17P3 + oxalosuccinate_C6H6O7 in the cytosol. Isocitrate dehydrogenase [NADP], cytoplasmic (EC 1.1.1.42), encoded by IDP2.
- oxalosuccinate_C6H6O7 → 2-oxoglutarate_C5H6O5 + CO2_CO2 in the cytosol. Isocitrate dehydrogenase [NADP], cytoplasmic (EC 1.1.1.42), encoded by IDP2.
- oxalosuccinate_C6H6O7 → 2-oxoglutarate_C5H6O5 + CO2_CO2 in the cytosol. Isocitrate dehydrogenase [NADP] (EC 1.1.1.42), encoded by IDP3.
- isocitrate_C6H8O7 + NADP(+)_C21H28N7O17P3 → NADPH_C21H30N7O17P3 + oxalosuccinate_C6H6O7 in the cytosol. Isocitrate dehydrogenase [NADP] (EC 1.1.1.42), encoded by IDP3.